2126346.6 (emmamglass/ProbioticsAndWomensHealth): Sphingolipid metabolism
Organism: Peterkaempfera bronchialis
5 reactions and 18 genes.
The model file names no subsystems; reactions are grouped by the subsystem or pathway that their identifiers have in BiGG, VMH, KEGG or MetaCyc, so a group may be only a fragment of its pathway.
Identifiers like gma:AciX8_3725 are KEGG genes, often of other species, which seem to stand in for this genome's matching genes.

1. R06099, EC 3.2.1.23
   LacCer + H2O ⇌ alpha-D-Galactose + Glucocerebroside  (cytosol)
   Genes: gma:AciX8_3725 or sur:STAUR_1759 or stri:C7M71_003860 or ttj:TTHB032 or jag:GJA_582 or tte:TTE0061

2. D-Glucosyl-N-acylsphingosine glucohydrolase, EC 3.2.1.45
   H2O + Glucocerebroside ⇌ Ceramide + ALPHA-D-GLUCOSE  (cytosol)
   Genes: stri:C7M71_002400 or stri:C7M71_003580 or scx:AS200_15770 or cai:Caci_3716 or stri:C7M71_002395

3. N-Acylsphingosine amidohydrolase, EC 3.5.1.23
   H2O + Ceramide ⇌ Sphingoid + Fatty acid  (cytosol)
   Genes: nfr:ERS450000_03561

4. Digalactosylceramide galactohydrolase, EC 3.2.1.22
   Digalactosylceramide + H2O ⇌ Cerebroside + beta D-Galactose  (cytosol)
   Genes: sauo:BV401_33215 or stri:C7M71_004370 or kau:B6264_26150 or mcab:HXZ27_03205 or stri:C7M71_004910

5. Sulfatide sulfohydrolase, EC 3.1.6.1, 3.1.6.8
   Sulfatide + H2O ⇌ Sulfate + H+ + Cerebroside  (cytosol)
   Genes: vir:X953_15095